Glycosylphosphatidylinositol-anchor biosynthesis in Rynchops niger

Class: Glycolipid biosynthesis. Proteins placed by automatic annotation (unreviewed entries).

Member: phosphatidylinositol N-acetylglucosaminyltransferase (EC 2.4.1.198). Genes: Piga (RYNNIG_R06480, A0A7L1KD33)
  a 1,2-diacyl-sn-glycero-3-phospho-(1D-myo-inositol) + UDP-N-acetyl-alpha-D-glucosamine = a 6-(N-acetyl-alpha-D-glucosaminyl)-1-(1,2-diacyl-sn-glycero-3-phospho)-1D-myo-inositol + UDP + H(+) [RHEA:14789]
Other members. Genes: Pigv (RYNNIG_R09796, A0A7L1JFM6), Pigm (RYNNIG_R03652, A0A7L1JGM8), Pigk (RYNNIG_R01399, A0A7L1JPL4), Pigc (RYNNIG_R00465, A0A7L1JQ46), Pigg (RYNNIG_R12745, A0A7L1JTP6), Pigw (RYNNIG_R00789, A0A7L1JUN3), Pigx (RYNNIG_R07474, A0A7L1JVD5), Pigl (RYNNIG_R09149, A0A7L1JXH0), Pigh (RYNNIG_R11835, A0A7L1JZU9), Pigs (RYNNIG_R09558, A0A7L1K128), Pigf (RYNNIG_R02910, A0A7L1K1H5), Pign (RYNNIG_R15009, A0A7L1K581), Pigu (RYNNIG_R07368, A0A7L1KCD2), Pigp (RYNNIG_R01640, A0A7L1KFV1)
